16bestgem Fistulifera solaris: tetradecanoate biosynthesis (mitochondria)
Organism: Fistulifera solaris
25 reactions and 44 genes.

1. acetoacetyl-[acyl-carrier protein] reductase (RXN-9514)
   an acetoacetyl-[acp] + NADPH + H+ → a (3R)-3-hydroxybutanoyl-[acp] + NADP+  (cytosol)
   Genes: (FisN_15Lh099 and FisN_15Hh099) or (FisN_5Hh186 and FisN_5Lh186) or (FisN_14Hh092 and FisN_14Lh092) or (FisN_13Hh232 and FisN_22Lh078 and FisN_13Lh232 and FisN_22Lh131 and FisN_22Hh131 and FisN_1Lh703 and FisN_1Hh703 and FisN_22Hh078) or (FisN_25Hh091 and FisN_25Lh091) or (FisN_9Hu162 and FisN_16Lh200 and FisN_16Hh200) or (FisN_9Hu162) or (FisN_18Lh113 and FisN_18Hh113) or (FisN_12Hh227 and FisN_12Lh227) or (FisN_16Lh200 and FisN_16Hh200)

2. (3R)-3-hydroxybutanoyl-[acyl-carrier-protein] hydratase (4.2.1.58-RXN)
   a (3R)-3-hydroxybutanoyl-[acp] → H2O + a (2E)-but-2-enoyl-[acp]  (cytosol)
   Genes: FisN_2Hh227 and FisN_2Lh227

3. crotonyl-[acyl-carrier protein] reductase (NADP) (RXN-9515)
   a (2E)-but-2-enoyl-[acp] + NADPH + H+ → a butanoyl-[acp] + NADP+  (cytosol)
   Genes: (FisN_1Hu384 and FisN_1Hu383) or (FisN_4Lh108 and FisN_4Hh108)

4. 3-oxoacyl-[acyl-carrier-protein] synthase I (RXN-9648)
   a butanoyl-[acp] + malonyl-CoA + H+ → CO2 + coenzyme A + a 3-oxohexanoyl-[acp]  (cytosol)
   Genes: (FisN_17Lh241 and FisN_17Hh241) or (FisN_21Lh055 and FisN_21Hh055) or (FisN_17Hh243 and FisN_17Lh243) or (FisN_16Hu006) or (FisN_16Hh085 and FisN_16Lh085) or (FisN_21Lh055 and FisN_14Lh120 and FisN_21Hh055 and FisN_14Hh120) or (FisN_2Lh489 and FisN_2Hh489)

5. 3-hydroxyhexanoyl-[acyl-carrier protein] reductase (RXN-9518)
   a 3-oxohexanoyl-[acp] + NADPH + H+ → a (3R)-3-hydroxyhexanoyl-[acp] + NADP+  (cytosol)
   Genes: (FisN_14Hh092 and FisN_14Lh092) or (FisN_13Hh232 and FisN_22Lh078 and FisN_13Lh232 and FisN_22Lh131 and FisN_22Hh131 and FisN_1Lh703 and FisN_1Hh703 and FisN_22Hh078) or (FisN_5Hh186 and FisN_5Lh186) or (FisN_25Hh091 and FisN_25Lh091) or (FisN_9Hu162 and FisN_16Lh200 and FisN_16Hh200) or (FisN_9Hu162) or (FisN_18Lh113 and FisN_18Hh113) or (FisN_12Hh227 and FisN_12Lh227) or (FisN_16Lh200 and FisN_16Hh200) or (FisN_15Lh099 and FisN_15Hh099)

6. 3-hydroxyacyl-[acyl-carrier-protein] dehydratase (RXN-9520)
   a (3R)-3-hydroxyhexanoyl-[acp] → a (2E)-hex-2-enoyl-[acp] + H2O  (cytosol)
   Genes: FisN_2Hh227 and FisN_2Lh227

7. trans hex-2-enoyl-[acp] reductase (RXN-9521)
   a (2E)-hex-2-enoyl-[acp] + NADPH + H+ → a hexanoyl-[acp] + NADP+  (cytosol)
   Genes: (FisN_1Hu384 and FisN_1Hu383) or (FisN_4Lh108 and FisN_4Hh108)

8. 3-oxoacyl-[acyl-carrier-protein] synthase I (RXN-9650)
   a hexanoyl-[acp] + malonyl-CoA + H+ → a 3-oxooctanoyl-[acp] + CO2 + coenzyme A  (cytosol)
   Genes: (FisN_21Lh055 and FisN_21Hh055) or (FisN_21Lh055 and FisN_14Lh120 and FisN_21Hh055 and FisN_14Hh120) or (FisN_17Hh243 and FisN_17Lh243) or (FisN_2Lh489 and FisN_2Hh489) or (FisN_17Lh241 and FisN_17Hh241) or (FisN_16Hu006) or (FisN_16Hh085 and FisN_16Lh085)

9. 3-oxo-octanoyl-[acyl-carrier protein] reductase (RXN-9524)
   a 3-oxooctanoyl-[acp] + NADPH + H+ → a (3R)-3-hydroxyoctanoyl-[acp] + NADP+  (cytosol)
   Genes: (FisN_5Hh186 and FisN_5Lh186) or (FisN_14Hh092 and FisN_14Lh092) or (FisN_13Hh232 and FisN_22Lh078 and FisN_13Lh232 and FisN_22Lh131 and FisN_22Hh131 and FisN_1Lh703 and FisN_1Hh703 and FisN_22Hh078) or (FisN_25Hh091 and FisN_25Lh091) or (FisN_9Hu162 and FisN_16Lh200 and FisN_16Hh200) or (FisN_15Lh099 and FisN_15Hh099) or (FisN_9Hu162) or (FisN_18Lh113 and FisN_18Hh113) or (FisN_12Hh227 and FisN_12Lh227) or (FisN_16Lh200 and FisN_16Hh200)

10. 3-hydroxyacyl-[acyl-carrier-protein] dehydratase (4.2.1.59-RXN)
   a (3R)-3-hydroxyoctanoyl-[acp] → a (2E)-oct-2-enoyl-[acp] + H2O  (cytosol)
   Genes: FisN_2Hh227 and FisN_2Lh227

11. trans oct-2-enoyl-[acyl-carrier protein] reductase (RXN-9526)
   a (2E)-oct-2-enoyl-[acp] + NADPH + H+ → an octanoyl-[acp] + NADP+  (cytosol)
   Genes: (FisN_1Hu384 and FisN_1Hu383) or (FisN_4Lh108 and FisN_4Hh108)

12. 3-oxoacyl-[acyl-carrier-protein] synthase I (RXN-9651)
   an octanoyl-[acp] + malonyl-CoA + H+ → a 3-oxodecanoyl-[acp] + CO2 + coenzyme A  (cytosol)
   Genes: (FisN_21Lh055 and FisN_21Hh055) or (FisN_21Lh055 and FisN_14Lh120 and FisN_21Hh055 and FisN_14Hh120) or (FisN_17Hh243 and FisN_17Lh243) or (FisN_2Lh489 and FisN_2Hh489) or (FisN_17Lh241 and FisN_17Hh241) or (FisN_16Hu006) or (FisN_16Hh085 and FisN_16Lh085)

13. 3-oxo-decanoyl-[acyl-carrier protein] reductase (RXN-9528)
   a 3-oxodecanoyl-[acp] + NADPH + H+ → a (3R)-3-hydroxydecanoyl-[acp] + NADP+  (cytosol)
   Genes: (FisN_5Hh186 and FisN_5Lh186) or (FisN_14Hh092 and FisN_14Lh092) or (FisN_13Hh232 and FisN_22Lh078 and FisN_13Lh232 and FisN_22Lh131 and FisN_22Hh131 and FisN_1Lh703 and FisN_1Hh703 and FisN_22Hh078) or (FisN_25Hh091 and FisN_25Lh091) or (FisN_9Hu162 and FisN_16Lh200 and FisN_16Hh200) or (FisN_15Lh099 and FisN_15Hh099) or (FisN_9Hu162) or (FisN_18Lh113 and FisN_18Hh113) or (FisN_16Lh200 and FisN_16Hh200)

14. 3-hydroxyacyl-[acyl-carrier-protein] dehydratase (RXN-9655)
   a (3R)-3-hydroxydecanoyl-[acp] → a (2E)-dec-2-enoyl-[acp] + H2O  (cytosol)
   Genes: FisN_2Hh227 and FisN_2Lh227

15. trans-Δ2-decenoyl-[acp]reductase (RXN-9530)
   a (2E)-dec-2-enoyl-[acp] + NADPH + H+ → a decanoyl-[acp] + NADP+  (cytosol)
   Genes: (FisN_4Lh108 and FisN_4Hh108) or (FisN_1Hu384 and FisN_1Hu383)

16. 3-oxoacyl-[acyl-carrier-protein] synthase I (RXN-9652)
   a decanoyl-[acp] + malonyl-CoA + H+ → a 3-oxododecanoyl-[acp] + CO2 + coenzyme A  (cytosol)
   Genes: (FisN_21Lh055 and FisN_21Hh055) or (FisN_21Lh055 and FisN_14Lh120 and FisN_21Hh055 and FisN_14Hh120) or (FisN_17Hh243 and FisN_17Lh243) or (FisN_2Lh489 and FisN_2Hh489) or (FisN_17Lh241 and FisN_17Hh241) or (FisN_16Hu006) or (FisN_16Hh085 and FisN_16Lh085)

17. 3-oxo-dodecanoyl-[acyl-carrier protein] reductase (RXN-9532)
   a 3-oxododecanoyl-[acp] + NADPH + H+ → a (3R)-3-hydroxydodecanoyl-[acp] + NADP+  (cytosol)
   Genes: (FisN_15Lh099 and FisN_15Hh099) or (FisN_5Hh186 and FisN_5Lh186) or (FisN_14Hh092 and FisN_14Lh092) or (FisN_13Hh232 and FisN_22Lh078 and FisN_13Lh232 and FisN_22Lh131 and FisN_22Hh131 and FisN_1Lh703 and FisN_1Hh703 and FisN_22Hh078) or (FisN_25Hh091 and FisN_25Lh091) or (FisN_9Hu162 and FisN_16Lh200 and FisN_16Hh200) or (FisN_9Hu162) or (FisN_18Lh113 and FisN_18Hh113) or (FisN_16Lh200 and FisN_16Hh200)

18. 3-hydroxyacyl-[acyl-carrier-protein] dehydratase (RXN-9533)
   a (3R)-3-hydroxydodecanoyl-[acp] → a (2E)-dodec-2-enoyl-[acp] + H2O  (cytosol)
   Genes: FisN_2Hh227 and FisN_2Lh227

19. trans dodec-2-enoyl-[acyl-carrier protein] reductase (RXN-9534)
   a (2E)-dodec-2-enoyl-[acp] + NADPH + H+ → a dodecanoyl-[acp] + NADP+  (cytosol)
   Genes: (FisN_1Hu384 and FisN_1Hu383) or (FisN_4Lh108 and FisN_4Hh108)

20. Dodecanoyl-[acyl-carrier-protein] hydrolase (3.1.2.21-RXN)
   a dodecanoyl-[acp] + H2O → a soluble [acyl-carrier protein] + laurate + H+  (cytosol)
   Genes: FisN_19Lh184 and FisN_19Hh184

21. 3-oxoacyl-[acyl-carrier-protein] synthase I (RXN-9653)
   a dodecanoyl-[acp] + malonyl-CoA + H+ → a 3-oxotetradecanoyl-[acp] + CO2 + coenzyme A  (cytosol)
   Genes: (FisN_21Lh055 and FisN_21Hh055) or (FisN_21Lh055 and FisN_14Lh120 and FisN_21Hh055 and FisN_14Hh120) or (FisN_17Hh243 and FisN_17Lh243) or (FisN_2Lh489 and FisN_2Hh489) or (FisN_17Lh241 and FisN_17Hh241) or (FisN_16Hu006) or (FisN_16Hh085 and FisN_16Lh085)

22. 3-oxo-meristoyl-[acyl-carrier protein] reductase (RXN-9536)
   a 3-oxotetradecanoyl-[acp] + NADPH + H+ → a (3R)-3-hydroxytetradecanoyl-[acp] + NADP+  (cytosol)
   Genes: (FisN_9Hu162 and FisN_16Lh200 and FisN_16Hh200) or (FisN_14Hh092 and FisN_14Lh092) or (FisN_16Lh200 and FisN_16Hh200) or (FisN_13Hh232 and FisN_22Lh078 and FisN_13Lh232 and FisN_22Lh131 and FisN_22Hh131 and FisN_1Lh703 and FisN_1Hh703 and FisN_22Hh078) or (FisN_5Hh186 and FisN_5Lh186) or (FisN_15Lh099 and FisN_15Hh099) or (FisN_25Hh091 and FisN_25Lh091) or (FisN_9Hu162) or (FisN_18Lh113 and FisN_18Hh113)

23. 3-hydroxyacyl-[acyl-carrier-protein] dehydratase (RXN-9537)
   a (3R)-3-hydroxytetradecanoyl-[acp] → a (2E)-tetradec-2-enoyl-[acp] + H2O  (cytosol)
   Genes: FisN_2Hh227 and FisN_2Lh227

24. trans tetradec-2-enoyl-[acyl-carrier-protein] reductase (RXN-9538)
   a (2E)-tetradec-2-enoyl-[acp] + NADPH + H+ → a myristoyl-[acp] + NADP+  (cytosol)
   Genes: (FisN_1Hu384 and FisN_1Hu383) or (FisN_4Lh108 and FisN_4Hh108)

25. myristoyl-ACP hydrolase activity (RXN-10727)
   a myristoyl-[acp] + H2O → a soluble [acyl-carrier protein] + tetradecanoate + H+  (cytosol)
   Genes: FisN_19Lh184 and FisN_19Hh184